Pathway: Glycine, serine and threonine metabolism - Nitrosospira sp. NRS527
KEGG pathway niz00260
Organism: Nitrosospira sp. NRS527 (Prokaryotes > Bacteria > Betaproteobacteria > Nitrosospira)
Derived from the reference map by orthology, which does not show that the pathway is active here.
Class: Metabolism > Amino acid metabolism

[Threonine biosynthesis, aspartate => homoserine => threonine (module M00018, complete in this genome)]
(1) L-Aspartate => 4-Phospho-L-aspartate. ATP + L-Aspartate <=> ADP + 4-Phospho-L-aspartate (R00480, EC 2.7.2.4). Catalysed by aspartate kinase: NNRS527_02125.
(2) 4-Phospho-L-aspartate => L-Aspartate 4-semialdehyde. L-Aspartate 4-semialdehyde + Orthophosphate + NADP+ <=> 4-Phospho-L-aspartate + NADPH + H+ (R02291, EC 1.2.1.11). Catalysed by aspartate-semialdehyde dehydrogenase: NNRS527_02098.
(3) L-Aspartate 4-semialdehyde <=> L-Homoserine. L-Homoserine + NAD+ <=> L-Aspartate 4-semialdehyde + NADH + H+ (R01773, EC 1.1.1.3). Catalysed by homoserine dehydrogenase: NNRS527_01773. Alternatively: L-Homoserine + NADP+ <=> L-Aspartate 4-semialdehyde + NADPH + H+ (R01775, EC 1.1.1.3). Catalysed by homoserine dehydrogenase: NNRS527_01773.
(4) L-Homoserine => O-Phospho-L-homoserine. ATP + L-Homoserine <=> ADP + O-Phospho-L-homoserine (R01771, EC 2.7.1.39). Catalysed by homoserine kinase type II: NNRS527_00559.
(5) O-Phospho-L-homoserine => L-Threonine. O-Phospho-L-homoserine + H2O <=> L-Threonine + Orthophosphate (R01466, EC 4.2.3.1). Catalysed by threonine synthase: NNRS527_01772.

[Serine biosynthesis, glycerate-3P => serine (module M00020, complete in this genome)]
(1) 3-Phospho-D-glycerate <=> 3-Phosphonooxypyruvate. 3-Phospho-D-glycerate + NAD+ <=> 3-Phosphonooxypyruvate + NADH + H+ (R01513, EC 1.1.1.95). Catalysed by D-3-phosphoglycerate dehydrogenase / 2-oxoglutarate reductase: NNRS527_00382, NNRS527_02351.
(2) 3-Phosphonooxypyruvate <=> O-Phospho-L-serine. O-Phospho-L-serine + 2-Oxoglutarate <=> 3-Phosphonooxypyruvate + L-Glutamate (R04173, EC 2.6.1.52). Catalysed by phosphoserine aminotransferase: NNRS527_02350.
(3) O-Phospho-L-serine => L-Serine. O-Phospho-L-serine + H2O <=> L-Serine + Orthophosphate (R00582, EC 3.1.3.3). Catalysed by phosphoserine phosphatase: NNRS527_00632.

[Glycine cleavage system (module M00621, complete in this genome)]
(1) Glycine + Lipoylprotein <=> [Protein]-S8-aminomethyldihydrolipoyllysine + CO2 (R03425, EC 1.4.4.2). Catalysed by glycine cleavage system P protein (glycine dehydrogenase) subunit 1: NNRS527_00184; glycine cleavage system P protein (glycine dehydrogenase) subunit 2: NNRS527_00182.
(2) [Protein]-S8-aminomethyldihydrolipoyllysine + Tetrahydrofolate <=> Dihydrolipoylprotein + 5,10-Methylenetetrahydrofolate + Ammonia (R04125, EC 2.1.2.10). Catalysed by glycine cleavage system T protein (aminomethyltransferase): NNRS527_00186.
(3) Dihydrolipoylprotein => Lipoylprotein. Dihydrolipoylprotein + NAD+ <=> Lipoylprotein + NADH + H+ (R03815, EC 1.8.1.4). Catalysed by dihydrolipoyl dehydrogenase: NNRS527_00502, NNRS527_00842, NNRS527_02223.
(4) From the substrate of step 2: Glycine + Tetrahydrofolate => Ammonia + 5,10-Methylenetetrahydrofolate. Glycine + Tetrahydrofolate + NAD+ <=> 5,10-Methylenetetrahydrofolate + Ammonia + CO2 + NADH + H+ (R01221, EC 1.4.1.27). Catalysed by glycine cleavage system P protein (glycine dehydrogenase) subunit 1: NNRS527_00184; glycine cleavage system P protein (glycine dehydrogenase) subunit 2: NNRS527_00182; dihydrolipoyl dehydrogenase: NNRS527_00502, NNRS527_00842, NNRS527_02223; glycine cleavage system T protein (aminomethyltransferase): NNRS527_00186; glycine cleavage system H protein: NNRS527_00185.

[Further reactions]
- Glycine <=> L-Serine. 5,10-Methylenetetrahydrofolate + Glycine + H2O <=> Tetrahydrofolate + L-Serine (R00945, EC 2.1.2.1). Catalysed by glycine hydroxymethyltransferase: NNRS527_00004.
- L-Serine => Pyruvate. L-Serine <=> Pyruvate + Ammonia (R00220, EC 4.3.1.17, 4.3.1.19). Catalysed by threonine dehydratase: NNRS527_00392; L-serine/L-threonine ammonia-lyase: NNRS527_00426.
- Glycine <=> Glyoxylate. Glycine + 2-Oxoglutarate <=> Glyoxylate + L-Glutamate (R00372, EC 2.6.1.44). Catalysed by alanine-glyoxylate transaminase / serine-glyoxylate transaminase / serine-pyruvate transaminase: NNRS527_00265.
- L-Threonine => 2-Oxobutanoate. L-Threonine <=> 2-Oxobutanoate + Ammonia (R00996, EC 4.3.1.19). Catalysed by threonine dehydratase: NNRS527_00392; L-serine/L-threonine ammonia-lyase: NNRS527_00426.
- L-Serine <=> Hydroxypyruvate. L-Serine + Pyruvate <=> Hydroxypyruvate + L-Alanine (R00585, EC 2.6.1.51). Catalysed by alanine-glyoxylate transaminase / serine-glyoxylate transaminase / serine-pyruvate transaminase: NNRS527_00265.
- L-Serine <=> Glycine. L-Serine + Glyoxylate <=> Hydroxypyruvate + Glycine (R00588, EC 2.6.1.45). Catalysed by alanine-glyoxylate transaminase / serine-glyoxylate transaminase / serine-pyruvate transaminase: NNRS527_00265.
- L-Serine => Phosphatidylserine. CDP-diacylglycerol + L-Serine <=> CMP + Phosphatidylserine (R01800, EC 2.7.8.8). Catalysed by CDP-diacylglycerol---serine O-phosphatidyltransferase: NNRS527_00447.
- L-Serine => L-Tryptophan. L-Serine + Indoleglycerol phosphate <=> L-Tryptophan + D-Glyceraldehyde 3-phosphate + H2O (R02722, EC 4.2.1.20). Catalysed by tryptophan synthase alpha chain: NNRS527_02093; tryptophan synthase beta chain: NNRS527_02094.
- D-Glycerate <=> Hydroxypyruvate. D-Glycerate + NAD+ <=> Hydroxypyruvate + NADH + H+ (R01388, EC 1.1.1.29). Catalysed by glycerate dehydrogenase: NNRS527_02038.
- D-Glycerate => 2-Phospho-D-glycerate. D-Glycerate + ATP <=> 2-Phospho-D-glycerate + ADP (R08572, EC 2.7.1.165). Catalysed by glycerate 2-kinase: NNRS527_02385.
- 2-Phospho-D-glycerate <=> 3-Phospho-D-glycerate (R01518, EC 5.4.2.11). Catalysed by 2,3-bisphosphoglycerate-dependent phosphoglycerate mutase: NNRS527_00374, NNRS527_01152.

[Modules complete in this genome]
- Serine biosynthesis, glycerate-3P => serine (M00020)
- Threonine biosynthesis, aspartate => homoserine => threonine (M00018)
- Glycine cleavage system (M00621)
